A KEGG organism pathway
Organism: Xylella fastidiosa M12 (Prokaryotes > Bacteria > other Gammaproteobacteria > Xylella)
Projected from a reference pathway through KEGG orthologs, so not all of it need apply to this organism.

[Genes]
  Xfasm12_2004: beta-mannosidase precursor [K01192; EC 3.2.1.25]
  Xfasm12_0086: alpha-L-fucosidase [K01206; EC 3.2.1.51]
  Xfasm12_2262: Alpha-L-fucosidase [K01206; EC 3.2.1.51]
  Xfasm12_2003: Beta-N-acetylhexosaminidase [K12373; EC 3.2.1.52]

This pathway is Lysosome - Xylella fastidiosa M12.
KEGG pathway xfm04142
Class: Cellular Processes > Transport and catabolism
